MapMan bin: Cytoskeleton organisation > microfilament network > myosin microfilament-based motor protein activities
Species: Acer truncatum
Database: MapMan bin assignment (PLAZA 5.0)
Identifier: 20.2.4
Parent bin: Cytoskeleton organisation > microfilament network
Child terms with annotated genes: Cytoskeleton organisation > microfilament network > myosin microfilament-based motor protein activities > class XI myosin (8); Cytoskeleton organisation > microfilament network > myosin microfilament-based motor protein activities > class VIII myosin (2); Cytoskeleton organisation > microfilament network > myosin microfilament-based motor protein activities > myosin receptor (MyoB) (5); Cytoskeleton organisation > microfilament network > myosin microfilament-based motor protein activities > myosin adaptor protein (MadA) (4); Cytoskeleton organisation > microfilament network > myosin microfilament-based motor protein activities > myosin adaptor protein (MadB) (3)

Cytoskeleton organisation > microfilament network > myosin microfilament-based motor protein activities > class XI myosin (8):
- Atru.chr1.3812
- Atru.chr1.3815
- Atru.chr11.2721
- Atru.chr2.883
- Atru.chr4.1852
- Atru.chr5.1629
- Atru.chr7.1653
- Atru.chr7.1838

Cytoskeleton organisation > microfilament network > myosin microfilament-based motor protein activities > class VIII myosin (2):
- Atru.chr2.2907
- Atru.chr11.1236

Cytoskeleton organisation > microfilament network > myosin microfilament-based motor protein activities > myosin receptor (MyoB) (5):
- Atru.chr1.1901
- Atru.chr11.638
- Atru.chr2.860
- Atru.chr5.1608
- Atru.chr9.2367

Cytoskeleton organisation > microfilament network > myosin microfilament-based motor protein activities > myosin adaptor protein (MadA) (4):
- Atru.chr10.2352
- Atru.chr5.1436
- Atru.chr8.59
- Atru.chr8.60

Cytoskeleton organisation > microfilament network > myosin microfilament-based motor protein activities > myosin adaptor protein (MadB) (3):
Atru.chr10.2314, Atru.chr7.2013, Atru.chr7.2481
